EMBL GEMs Meiothermus chliarophilus DSM 9957: Central Metabolism
Organism: Meiothermus chliarophilus DSM 9957
3 reactions and 5 genes.
The model file names no subsystems; reactions are grouped by the subsystem or pathway that their identifiers have in BiGG, VMH, KEGG or MetaCyc, so a group may be only a fragment of its pathway.

- FAD + Glycerol 3-phosphate → Dihydroxyacetone phosphate + FADH2 in the cytosol. Glycerol-3-phosphate dehydrogenase (FAD) (EC 1.1.99.5), encoded by WP_027894285.1.
- Butanoyl-CoA ⇌ Isobutyryl-CoA in the cytosol. Isobutyryl-CoA mutase (EC 5.4.99.13), encoded by WP_027892502.1 and WP_027893047.1.
- Myo-Inositol + NAD+ → H+ + NADH + 2-Inosose in the cytosol. Inositol 2-dehydrogenase (EC 1.1.1.18), encoded by WP_027891437.1 or WP_051303814.1.

Genes: WP_027894285.1, WP_027892502.1, WP_027893047.1, WP_027891437.1, WP_051303814.1